Lipid metabolism > glycerolipid biosynthesis > phosphatidylethanolamine > mitochondrial phosphatidylserine decarboxylation pathway > membrane juxtaposition-dependent route > MICOS complex > component DGS1
Musa acuminata, MapMan bin assignment (PLAZA 5.0)

Identifier: 5.2.4.3.2.1.3
Parent bin: Lipid metabolism > glycerolipid biosynthesis > phosphatidylethanolamine > mitochondrial phosphatidylserine decarboxylation pathway > membrane juxtaposition-dependent route > MICOS complex

Genes assigned to this bin (3):
- Ma04_g00210
- Ma07_g22710
- Ma07_g22780
